Pathway: Peptidoglycan biosynthesis - Bifidobacterium coryneforme
KEGG pathway bcor00550
Organism: Bifidobacterium coryneforme (Prokaryotes > Bacteria > Actinomycetota > Bifidobacterium)
Projected from a reference pathway through KEGG orthologs, so not all of it need apply to this organism.
Class: Metabolism > Glycan biosynthesis and metabolism

Peptidoglycan is a macromolecule made of long aminosugar strands cross-linked by short peptides. It forms the cell wall in bacteria surrounding the cytoplasmic membrane. The glycan strands are typically comprised of repeating N-acetylglucosamine (GlcNAc) and N-acetylmuramic acid (MurNAc) disaccharides. Each MurNAc is linked to a peptide of three to five amino acid residues. Disaccharide subunits are first assembled on the cytoplasmic side of the bacterial membrane on a polyisoprenoid anchor (lipid I and II). Polymerization of disaccharide subunits by transglycosylases and cross-linking of glycan strands by transpeptidases occur on the other side of the membrane. Bacterial cell wall biosynthesis inhibitors form a major class of antibiotics.

Reactions:
UDP-N-acetyl-alpha-D-glucosamine => UDP-N-acetyl-3-(1-carboxyvinyl)-D-glucosamine. Phosphoenolpyruvate + UDP-N-acetyl-alpha-D-glucosamine <=> UDP-N-acetyl-3-(1-carboxyvinyl)-D-glucosamine + Orthophosphate (R00660, EC 2.5.1.7). Catalysed by UDP-N-acetylglucosamine 1-carboxyvinyltransferase: BCOR_0258.
UDP-N-acetyl-3-(1-carboxyvinyl)-D-glucosamine => UDP-N-acetylmuramate. UDP-N-acetylmuramate + NAD+ <=> UDP-N-acetyl-3-(1-carboxyvinyl)-D-glucosamine + NADH + H+ (R03191, EC 1.3.1.98). Catalysed by UDP-N-acetylmuramate dehydrogenase: BCOR_1191.
UDP-N-acetylmuramate => UDP-N-acetylmuramoyl-L-alanine. ATP + UDP-N-acetylmuramate + L-Alanine <=> ADP + Orthophosphate + UDP-N-acetylmuramoyl-L-alanine (R03193, EC 6.3.2.8). Catalysed by UDP-N-acetylmuramate--alanine ligase: BCOR_0463.
UDP-N-acetylmuramoyl-L-alanine => UDP-N-acetylmuramoyl-L-alanyl-D-glutamate. ATP + UDP-N-acetylmuramoyl-L-alanine + D-Glutamate <=> ADP + Orthophosphate + UDP-N-acetylmuramoyl-L-alanyl-D-glutamate (R02783, EC 6.3.2.9). Catalysed by UDP-N-acetylmuramoylalanine--D-glutamate ligase: BCOR_0460.
UDP-N-acetylmuramoyl-L-alanyl-gamma-D-glutamyl-L-lysine + D-Alanyl-D-alanine => UDPMurNAc(oyl-L-Ala-D-gamma-Glu-L-Lys-D-Ala-D-Ala). ATP + UDP-N-acetylmuramoyl-L-alanyl-gamma-D-glutamyl-L-lysine + D-Alanyl-D-alanine <=> ADP + Orthophosphate + UDPMurNAc(oyl-L-Ala-D-gamma-Glu-L-Lys-D-Ala-D-Ala) (R04573, EC 6.3.2.10). Catalysed by UDP-N-acetylmuramoyl-tripeptide--D-alanyl-D-alanine ligase: BCOR_0458.
UDPMurNAc(oyl-L-Ala-D-gamma-Glu-L-Lys-D-Ala-D-Ala) + di-trans,poly-cis-Undecaprenyl phosphate => MurAc(oyl-L-Ala-D-gamma-Glu-L-Lys-D-Ala-D-Ala)-diphospho-undecaprenol. UDPMurNAc(oyl-L-Ala-D-gamma-Glu-L-Lys-D-Ala-D-Ala) + di-trans,poly-cis-Undecaprenyl phosphate <=> UMP + MurAc(oyl-L-Ala-D-gamma-Glu-L-Lys-D-Ala-D-Ala)-diphospho-undecaprenol (R05629, EC 2.7.8.13). Catalysed by phospho-N-acetylmuramoyl-pentapeptide-transferase: BCOR_0459.
MurAc(oyl-L-Ala-D-gamma-Glu-L-Lys-D-Ala-D-Ala)-diphospho-undecaprenol => Undecaprenyl-diphospho-N-acetylmuramoyl-(N-acetylglucosamine)-L-alanyl-gamma-D-glutamyl-L-lysyl-D-alanyl-D-alanine. MurAc(oyl-L-Ala-D-gamma-Glu-L-Lys-D-Ala-D-Ala)-diphospho-undecaprenol + UDP-N-acetyl-alpha-D-glucosamine <=> Undecaprenyl-diphospho-N-acetylmuramoyl-(N-acetylglucosamine)-L-alanyl-gamma-D-glutamyl-L-lysyl-D-alanyl-D-alanine + UDP (R05662, EC 2.4.1.227). Catalysed by UDP-N-acetylglucosamine--N-acetylmuramyl-(pentapeptide) pyrophosphoryl-undecaprenol N-acetylglucosamine transferase: BCOR_0462.
Undecaprenyl-diphospho-N-acetylmuramoyl-(N-acetylglucosamine)-L-alanyl-gamma-D-glutamyl-L-lysyl-D-alanyl-D-alanine => Undecaprenyl-diphospho-N-acetylmuramoyl-(N-acetylglucosamine)-L-alanyl-D-isoglutaminyl-L-lysyl-D-alanyl-D-alanine. ATP + Undecaprenyl-diphospho-N-acetylmuramoyl-(N-acetylglucosamine)-L-alanyl-gamma-D-glutamyl-L-lysyl-D-alanyl-D-alanine + Ammonia <=> ADP + Orthophosphate + Undecaprenyl-diphospho-N-acetylmuramoyl-(N-acetylglucosamine)-L-alanyl-D-isoglutaminyl-L-lysyl-D-alanyl-D-alanine (R05030, EC 6.3.5.13). Catalysed by lipid II isoglutaminyl synthase (glutamine-hydrolysing): BCOR_1345; lipid II isoglutaminyl synthase (glutamine-hydrolysing): BCOR_1346.
UDP-N-acetylmuramoyl-L-alanyl-D-glutamate => UDP-N-acetylmuramoyl-L-alanyl-gamma-D-glutamyl-meso-2,6-diaminopimelate. ATP + UDP-N-acetylmuramoyl-L-alanyl-D-glutamate + meso-2,6-Diaminoheptanedioate <=> ADP + Orthophosphate + UDP-N-acetylmuramoyl-L-alanyl-gamma-D-glutamyl-meso-2,6-diaminopimelate (R02788, EC 6.3.2.13). Catalysed by UDP-N-acetylmuramoyl-L-alanyl-D-glutamate--2,6-diaminopimelate ligase: BCOR_0478.
UDP-N-acetylmuramoyl-L-alanyl-gamma-D-glutamyl-meso-2,6-diaminopimelate + D-Alanyl-D-alanine => UDP-N-acetylmuramoyl-L-alanyl-D-glutamyl-6-carboxy-L-lysyl-D-alanyl-D-alanine. ATP + UDP-N-acetylmuramoyl-L-alanyl-gamma-D-glutamyl-meso-2,6-diaminopimelate + D-Alanyl-D-alanine <=> ADP + Orthophosphate + UDP-N-acetylmuramoyl-L-alanyl-D-glutamyl-6-carboxy-L-lysyl-D-alanyl-D-alanine (R04617, EC 6.3.2.10). Catalysed by UDP-N-acetylmuramoyl-tripeptide--D-alanyl-D-alanine ligase: BCOR_0458.
UDP-N-acetylmuramoyl-L-alanyl-D-glutamyl-6-carboxy-L-lysyl-D-alanyl-D-alanine + di-trans,poly-cis-Undecaprenyl phosphate => Undecaprenyl-diphospho-N-acetylmuramoyl-L-alanyl-D-glutamyl-meso-2,6-diaminopimeloyl-D-alanyl-D-alanine. UDP-N-acetylmuramoyl-L-alanyl-D-glutamyl-6-carboxy-L-lysyl-D-alanyl-D-alanine + di-trans,poly-cis-Undecaprenyl phosphate <=> UMP + Undecaprenyl-diphospho-N-acetylmuramoyl-L-alanyl-D-glutamyl-meso-2,6-diaminopimeloyl-D-alanyl-D-alanine (R05630, EC 2.7.8.13). Catalysed by phospho-N-acetylmuramoyl-pentapeptide-transferase: BCOR_0459.
Undecaprenyl-diphospho-N-acetylmuramoyl-L-alanyl-D-glutamyl-meso-2,6-diaminopimeloyl-D-alanyl-D-alanine => Undecaprenyl-diphospho-N-acetylmuramoyl-(N-acetylglucosamine)-L-alanyl-D-glutamyl-meso-2,6-diaminopimeloyl-D-alanyl-D-alanine. Undecaprenyl-diphospho-N-acetylmuramoyl-L-alanyl-D-glutamyl-meso-2,6-diaminopimeloyl-D-alanyl-D-alanine + UDP-N-acetyl-alpha-D-glucosamine <=> Undecaprenyl-diphospho-N-acetylmuramoyl-(N-acetylglucosamine)-L-alanyl-D-glutamyl-meso-2,6-diaminopimeloyl-D-alanyl-D-alanine + UDP (R05032, EC 2.4.1.227). Catalysed by UDP-N-acetylglucosamine--N-acetylmuramyl-(pentapeptide) pyrophosphoryl-undecaprenol N-acetylglucosamine transferase: BCOR_0462.
UDP-N-acetyl-3-(1-carboxyvinyl)-D-glucosamine => UDP-N-acetylmuramate. UDP-N-acetylmuramate + NADP+ <=> UDP-N-acetyl-3-(1-carboxyvinyl)-D-glucosamine + NADPH + H+ (R03192, EC 1.3.1.98). Catalysed by UDP-N-acetylmuramate dehydrogenase: BCOR_1191.
D-Alanine <=> D-Alanyl-D-alanine. ATP + 2 D-Alanine <=> ADP + Orthophosphate + D-Alanyl-D-alanine (R01150, EC 6.3.2.4). Catalysed by D-alanine-D-alanine ligase: BCOR_0027, BCOR_0261.
trans,trans-Farnesyl diphosphate => di-trans,poly-cis-Undecaprenyl diphosphate. trans,trans-Farnesyl diphosphate + 8 Isopentenyl diphosphate <=> di-trans,poly-cis-Undecaprenyl diphosphate + 8 Diphosphate (R06447, EC 2.5.1.31). Catalysed by undecaprenyl diphosphate synthase: BCOR_0423.
di-trans,poly-cis-Undecaprenyl diphosphate => di-trans,poly-cis-Undecaprenyl phosphate. di-trans,poly-cis-Undecaprenyl diphosphate + H2O <=> di-trans,poly-cis-Undecaprenyl phosphate + Orthophosphate (R05627, EC 3.6.1.27). Catalysed by undecaprenyl-diphosphatase: BCOR_0689.

Other genes on the map:
BCOR_0096: cell division protein [K03588; EC 2.4.99.28]
BCOR_0461: Cell division protein ftsW [K03588; EC 2.4.99.28]
BCOR_0456: Peptidoglycan synthetase FtsI, penicillin-binding protein [K03587; EC 3.4.16.4]
BCOR_0095: penicillin binding protein transpeptidase domain protein [K05364]
BCOR_1081: D-alanyl-D-alanine carboxypeptidase [K07259; EC 3.4.16.4, 3.4.21.-]
